Tricarboxylic acid cycle in Rheinheimera riviphila

Class: Carbohydrate metabolism. Proteins placed by automatic annotation (unreviewed entries).

Sub-pathway: isocitrate from oxaloacetate
Step 1 of 2: citrate synthase (unknown stereospecificity) (EC 2.3.3.16); citrate (Si)-synthase (EC 2.3.3.1). Genes: EOE67_02490 (A0A437R2S4)
  oxaloacetate + acetyl-CoA + H2O = citrate + CoA + H(+) [RHEA:16845]
Step 1 of 2: citrate synthase (unknown stereospecificity) (EC 2.3.3.16); citrate (Si)-synthase (EC 2.3.3.1); 2-methylcitrate synthase (EC 2.3.3.5). Genes: EOE67_04815 (A0A437R2B5)
  oxaloacetate + acetyl-CoA + H2O = citrate + CoA + H(+) [RHEA:16845]
  propanoyl-CoA + oxaloacetate + H2O = (2S,3S)-2-methylcitrate + CoA + H(+) [RHEA:23780]
Step 2 of 2: aconitate hydratase (EC 4.2.1.3); 2-methylisocitrate dehydratase (EC 4.2.1.99). Genes: acnB (EOE67_16430, A0A437QFW6)
  citrate = D-threo-isocitrate [RHEA:10336]
  (2S,3R)-3-hydroxybutane-1,2,3-tricarboxylate = 2-methyl-cis-aconitate + H2O [RHEA:17941]

Sub-pathway: succinate from succinyl-CoA (ligase route)
Step 1 of 1: succinate--CoA ligase (ADP-forming) (EC 6.2.1.5); succinate--CoA ligase (GDP-forming) (EC 6.2.1.4). Genes: sucC (EOE67_02455, A0A437R2S3), sucD (EOE67_02450, A0A437R2V3)
  succinate + ATP + CoA = succinyl-CoA + ADP + phosphate [RHEA:17661]
  GTP + succinate + CoA = succinyl-CoA + GDP + phosphate [RHEA:22120]

Sub-pathway: fumarate from succinate (eukaryal route)
Step 1 of 1: succinate dehydrogenase (EC 1.3.5.1). Genes: EOE67_02475 (A0A437R2Z8)
  a quinone + succinate = fumarate + a quinol [RHEA:40523]

Sub-pathway: (S)-malate from fumarate
Step 1 of 1: fumarate hydratase (EC 4.2.1.2). Genes: fumC (EOE67_15980, A0A437QIT6)
  (S)-malate = fumarate + H2O [RHEA:12460]

Not placed at a step:
Other members. Genes: sdhD (EOE67_02480, A0A437R2T5)
